Organism: Zostera marina
Source: MapMan bin assignment (PLAZA 5.0)

Genes assigned to this bin (2):
- Zosma06g03160
- Zosma06g03190

MapMan bin: Amino acid metabolism > degradation > arginine > arginase
Identifier: 4.2.1.1
Parent bin: Amino acid metabolism > degradation > arginine
